Organism: Oryza sativa ssp. indica
Source: MapMan bin assignment (PLAZA 5.0)

Genes assigned to this bin (1):
- OsR498G0101784200.01

MapMan bin: DNA damage response > nonhomologous end-joining (NHEJ) repair > DNA ligase (LIG6)
Identifier: 14.4.5
Parent bin: DNA damage response > nonhomologous end-joining (NHEJ) repair
